Gluconeogenesis in Acetivibrio ethanolgignens

Class: Carbohydrate biosynthesis. Proteins placed by automatic annotation (unreviewed entries).

Member: fructose-bisphosphatase (EC 3.1.3.11). Genes: fbp (ASU35_12945, A0A0V8QD42)
  beta-D-fructose 1,6-bisphosphate + H2O = beta-D-fructose 6-phosphate + phosphate [RHEA:11064]
Member: glucose-6-phosphate isomerase (EC 5.3.1.9). Genes: pgi (ASU35_17050, A0A0V8QIH7)
  alpha-D-glucose 6-phosphate = beta-D-fructose 6-phosphate [RHEA:11816]
Member: triose-phosphate isomerase (EC 5.3.1.1). Genes: tpiA (ASU35_09495, A0A0V8QFH2)
  D-glyceraldehyde 3-phosphate = dihydroxyacetone phosphate [RHEA:18585]
Member: phosphoenolpyruvate carboxykinase (ATP) (EC 4.1.1.49). Genes: pckA (ASU35_15715, A0A0V8QAJ2)
  oxaloacetate + ATP = phosphoenolpyruvate + ADP + CO2 [RHEA:18617]
Member: L-serine ammonia-lyase (EC 4.3.1.17). Genes: ASU35_02680 (A0A0V8QCI4)
  L-serine = pyruvate + NH4(+) [RHEA:19169]
